Pathway: Glycerophospholipid metabolism - Methylobacterium radiodurans
KEGG pathway meti00564
Organism: Methylobacterium radiodurans (Prokaryotes > Bacteria > Alphaproteobacteria > Methylobacterium)
Projected from a reference pathway through KEGG orthologs, so not all of it need apply to this organism.
Class: Metabolism > Lipid metabolism

Phosphatidylcholine (PC) biosynthesis, PE => PC (module M00091, complete in this genome):
1) Phosphatidylethanolamine => Phosphatidyl-N-methylethanolamine. S-Adenosyl-L-methionine + Phosphatidylethanolamine <=> S-Adenosyl-L-homocysteine + Phosphatidyl-N-methylethanolamine (R02056, EC 2.1.1.17). Catalysed by phosphatidylethanolamine/phosphatidyl-N-methylethanolamine N-methyltransferase: DK427_15430, DK427_05695.
2) Phosphatidyl-N-methylethanolamine => Phosphatidyl-N-dimethylethanolamine. S-Adenosyl-L-methionine + Phosphatidyl-N-methylethanolamine <=> S-Adenosyl-L-homocysteine + Phosphatidyl-N-dimethylethanolamine (R03424, EC 2.1.1.71). Catalysed by phosphatidylethanolamine/phosphatidyl-N-methylethanolamine N-methyltransferase: DK427_15430, DK427_05695.
3) Phosphatidyl-N-dimethylethanolamine => Phosphatidylcholine. S-Adenosyl-L-methionine + Phosphatidyl-N-dimethylethanolamine <=> S-Adenosyl-L-homocysteine + Phosphatidylcholine (R01320, EC 2.1.1.71). Catalysed by phosphatidylethanolamine/phosphatidyl-N-methylethanolamine N-methyltransferase: DK427_15430, DK427_05695.

Phosphatidylethanolamine (PE) biosynthesis, PA => PS => PE (module M00093, complete in this genome):
1) Phosphatidate => CDP-diacylglycerol. CTP + Phosphatidate <=> Diphosphate + CDP-diacylglycerol (R01799, EC 2.7.7.41). Catalysed by phosphatidate cytidylyltransferase: DK427_07520.
2) CDP-diacylglycerol => Phosphatidylserine. CDP-diacylglycerol + L-Serine <=> CMP + Phosphatidylserine (R01800, EC 2.7.8.8). Catalysed by CDP-diacylglycerol---serine O-phosphatidyltransferase: DK427_07620.
3) Phosphatidylserine => Phosphatidylethanolamine. Phosphatidylserine <=> Phosphatidylethanolamine + CO2 (R02055, EC 4.1.1.65). Catalysed by phosphatidylserine decarboxylase: DK427_07625.

Further reactions:
  1,2-Diacyl-sn-glycerol => Phosphatidate. ATP + 1,2-Diacyl-sn-glycerol <=> ADP + Phosphatidate (R02240, EC 2.7.1.107). Catalysed by diacylglycerol kinase (ATP): DK427_21650.
  sn-Glycero-3-phosphocholine => sn-Glycerol 3-phosphate + Choline. sn-Glycero-3-phosphocholine + H2O <=> Choline + sn-Glycerol 3-phosphate (R01030, EC 3.1.4.46). Catalysed by glycerophosphoryl diester phosphodiesterase: DK427_15140.
  sn-Glycerol 3-phosphate <=> Glycerone phosphate. sn-Glycerol 3-phosphate + NAD+ <=> Glycerone phosphate + NADH + H+ (R00842, EC 1.1.1.94). Catalysed by glycerol-3-phosphate dehydrogenase (NAD(P)+): DK427_24090.
  1-Acyl-sn-glycerol 3-phosphate => Phosphatidate. Phosphatidate + CoA <=> 1-Acyl-sn-glycerol 3-phosphate + Acyl-CoA (R02241, EC 2.3.1.51). Catalysed by 1-acyl-sn-glycerol-3-phosphate acyltransferase: DK427_06860, DK427_16225.
  sn-Glycerol 3-phosphate <=> Glycerone phosphate. sn-Glycerol 3-phosphate + NADP+ <=> Glycerone phosphate + NADPH + H+ (R00844, EC 1.1.1.94). Catalysed by glycerol-3-phosphate dehydrogenase (NAD(P)+): DK427_24090.
  sn-Glycerol 3-phosphate <=> Glycerone phosphate. sn-Glycerol 3-phosphate + FAD <=> Glycerone phosphate + FADH2 (R00848, EC 1.1.5.3). Catalysed by glycerol-3-phosphate dehydrogenase: DK427_18965.
  sn-Glycerol 3-phosphate => 1-Acyl-sn-glycerol 3-phosphate. Acyl phosphate + sn-Glycerol 3-phosphate <=> 1-Acyl-sn-glycerol 3-phosphate + Orthophosphate (R12241, EC 2.3.1.275). Catalysed by acyl phosphate:glycerol-3-phosphate acyltransferase: DK427_21915.
  Ethanolamine <=> Acetaldehyde. Ethanolamine <=> Acetaldehyde + Ammonia (R00749, EC 4.3.1.7). Catalysed by ethanolamine ammonia-lyase large subunit: DK427_16265; ethanolamine ammonia-lyase small subunit: DK427_16270.
  sn-Glycero-3-phosphoethanolamine => Ethanolamine + sn-Glycerol 3-phosphate. sn-Glycero-3-phosphoethanolamine + H2O <=> Ethanolamine + sn-Glycerol 3-phosphate (R01470, EC 3.1.4.46). Catalysed by glycerophosphoryl diester phosphodiesterase: DK427_15140.
  2-Acyl-sn-glycero-3-phosphoethanolamine => Phosphatidylethanolamine. Acyl-[acyl-carrier protein] + 2-Acyl-sn-glycero-3-phosphoethanolamine <=> Acyl-carrier protein + Phosphatidylethanolamine (R04864, EC 2.3.1.40). Catalysed by acyl-[acyl-carrier-protein]-phospholipid O-acyltransferase / long-chain-fatty-acid--[acyl-carrier-protein] ligase: DK427_00775.
  CDP-diacylglycerol => Phosphatidylglycerophosphate. CDP-diacylglycerol + sn-Glycerol 3-phosphate <=> CMP + Phosphatidylglycerophosphate (R01801, EC 2.7.8.5). Catalysed by CDP-diacylglycerol---glycerol-3-phosphate 3-phosphatidyltransferase: pgsA (DK427_15995).
  Phosphatidylglycerol => Cardiolipin. 2 Phosphatidylglycerol <=> Cardiolipin + Glycerol (R07390, EC 2.7.8.-). Catalysed by cardiolipin synthase A/B: DK427_16050.

Other genes on the map:
  DK427_12290: alpha/beta hydrolase [K01048; EC 3.1.1.5]

Modules complete in this genome:
  Phosphatidylcholine (PC) biosynthesis, PE => PC (M00091)
  Phosphatidylethanolamine (PE) biosynthesis, PA => PS => PE (M00093)
